Carotenoid biosynthesis - Salinicoccus sp. HZC-1
KEGG pathway sahz00906
Organism: Salinicoccus sp. HZC-1 (Prokaryotes > Bacteria > Bacilli > Salinicoccus)
Projected from a reference pathway through KEGG orthologs, so not all of it need apply to this organism.
Only part of this genome's gene assignments is listed here.
Class: Metabolism > Metabolism of terpenoids and polyketides

## Reactions
trans,trans-Farnesyl diphosphate => Presqualene diphosphate. 2 trans,trans-Farnesyl diphosphate <=> Diphosphate + Presqualene diphosphate (R00702, EC 2.5.1.96). Catalysed by 4,4'-diapophytoene synthase: ACKRAT_11235.
Presqualene diphosphate => 4,4'-Diapophytoene. Presqualene diphosphate <=> 4,4'-Diapophytoene + Diphosphate (R09793, EC 2.5.1.96). Catalysed by 4,4'-diapophytoene synthase: ACKRAT_11235.
